# MARCO
Organism: Sus scrofa

Ligands in cell-cell communication lists:
- SCGB3A2: listed by ConnectomeDB2025; inferred from the human pair; PMID 12847263